A KEGG organism pathway
Organism: Methanobacterium ferruginis (Prokaryotes > Archaea > Methanobacteriota > Methanobacterium)
Projected from a reference pathway through KEGG orthologs, so not all of it need apply to this organism.
Only part of this genome's gene assignments is listed here.

## Reactions
FMN => FAD. ATP + FMN <=> Diphosphate + FAD (R00161, EC 2.7.7.2). Catalysed by FAD synthetase: GCM10025860_17490.
2-Amino-5-formylamino-6-(5-phospho-D-ribosylamino)pyrimidin-4(3H)-one => 2,5-Diamino-6-(5-phospho-D-ribosylamino)pyrimidin-4(3H)-one. 2-Amino-5-formylamino-6-(5-phospho-D-ribosylamino)pyrimidin-4(3H)-one + H2O <=> 2,5-Diamino-6-(5-phospho-D-ribosylamino)pyrimidin-4(3H)-one + Formate (R09374, EC 3.5.1.102). Catalysed by 2-amino-5-formylamino-6-ribosylaminopyrimidin-4(3H)-one 5'-monophosphate deformylase: GCM10025860_12030.
Riboflavin => FMN. CTP + Riboflavin <=> CDP + FMN (R08574, EC 2.7.1.161). Catalysed by riboflavin kinase, archaea type: GCM10025860_08010.

Name of this pathway: Riboflavin metabolism - Methanobacterium ferruginis
KEGG pathway mfeg00740
Class: Metabolism > Metabolism of cofactors and vitamins
